A KEGG organism pathway
Organism: Desulfovibrio piger (Prokaryotes > Bacteria > Thermodesulfobacteriota > Desulfovibrio)
Derived from the reference map by orthology, which does not show that the pathway is active here.
Only part of this genome's gene assignments is listed here.

Reactions:
N-Acetyl-L-glutamate 5-semialdehyde => N-Acetylornithine. N-Acetylornithine + 2-Oxoglutarate <=> N-Acetyl-L-glutamate 5-semialdehyde + L-Glutamate (R02283, EC 2.6.1.11). Catalysed by acetylornithine/N-succinyldiaminopimelate aminotransferase: DESPIGER_2358.
L-Glutamine => Carbamoyl phosphate. 2 ATP + L-Glutamine + HCO3- + H2O <=> 2 ADP + Orthophosphate + L-Glutamate + Carbamoyl phosphate (R00575, EC 6.3.5.5). Catalysed by carbamoyl-phosphate synthase large subunit: DESPIGER_0997; carbamoyl-phosphate synthase small subunit: DESPIGER_0996.
L-Glutamate <=> Ammonia. L-Glutamate + NADP+ + H2O <=> 2-Oxoglutarate + Ammonia + NADPH + H+ (R00248, EC 1.4.1.4). Catalysed by glutamate dehydrogenase (NADP+): DESPIGER_0507.
L-Glutamine => Ammonia. L-Glutamine + H2O <=> L-Glutamate + Ammonia (R00256, EC 3.5.1.2, 6.3.5.5). Catalysed by carbamoyl-phosphate synthase large subunit: DESPIGER_0997; carbamoyl-phosphate synthase small subunit: DESPIGER_0996; phosphoribosylformylglycinamidine synthase subunit PurQ / glutaminase: DESPIGER_0287.

This pathway is Arginine biosynthesis - Desulfovibrio piger.
KEGG pathway dpg00220
Class: Metabolism > Amino acid metabolism

Modules complete in this genome:
Ornithine biosynthesis, glutamate => ornithine (M00028)
